UMP biosynthesis via salvage pathway in Ruminiclostridium papyrosolvens DSM 2782

Class: Pyrimidine metabolism. Proteins placed by automatic annotation (unreviewed entries).

Sub-pathway: UMP from uracil
Step 1 of 1: uracil phosphoribosyltransferase (EC 2.4.2.9). Genes: upp (Cpap_1915, F1TDN6)
  UMP + diphosphate = 5-phospho-alpha-D-ribose 1-diphosphate + uracil [RHEA:13017]
